Organism: Dictyoglomus turgidum DSM 6724. Proteins placed by automatic annotation (unreviewed entries).

Sub-pathway: L-homoserine from L-aspartate
Step 1 of 3: aspartate kinase (EC 2.7.2.4). Genes: Dtur_1370 (B8E0J9)
  L-aspartate + ATP = 4-phospho-L-aspartate + ADP [RHEA:23776]
Step 2 of 3: aspartate-semialdehyde dehydrogenase (EC 1.2.1.11). Genes: asd (Dtur_1369, B8E0J8)
  L-aspartate 4-semialdehyde + phosphate + NADP(+) = 4-phospho-L-aspartate + NADPH + H(+) [RHEA:24284]
Step 3 of 3: homoserine dehydrogenase (EC 1.1.1.3). Genes: Dtur_1366 (B8E0J5)
  L-homoserine + NADP(+) = L-aspartate 4-semialdehyde + NADPH + H(+) [RHEA:15761]

Not placed at a step:
Other members. Genes: Dtur_1756 (B8E0K8)

Pathway: L-methionine biosynthesis via de novo pathway (amino-acid biosynthesis) in Dictyoglomus turgidum DSM 6724.
